Organism: Mus musculus (translated from human by orthology)
Evidence: text mining, prediction, high-throughput screens or automatic expansion of pathway diagrams; not curated as such by hand

Text-mined or predicted regulation:
Phosphorylation at Ser468 by Aurka [RLIMS-P; PMID 28218735]

Target: Foxp1
Identifier: P58462
Protein name: Forkhead box protein P1